Pathway: Lipopolysaccharide biosynthesis - Candidatus Chlorohelix allophototropha
KEGG pathway call00540
Organism: Candidatus Chlorohelix allophototropha (Prokaryotes > Bacteria > Chloroflexota > Chlorohelix)
Genes are placed on KEGG's reference pathway by orthology. The organism may not use every step.
Class: Metabolism > Glycan biosynthesis and metabolism

## Reactions
KDO2-lipid IVA => Lauroyl-KDO2-lipid IV(A). Dodecanoyl-[acyl-carrier protein] + KDO2-lipid IVA <=> Lauroyl-KDO2-lipid IV(A) + Acyl-carrier protein (R05146, EC 2.3.1.241). Catalysed by Kdo2-lipid IVA lauroyltransferase/acyltransferase: OZ401_000009.
Octadecanoyl-[acyl-carrier protein] + H. pylori KDO2-lipid IVA <=> Stearoyl-KDO2-lipid IVA + Acyl-carrier protein (R12193, EC 2.3.1.-). Catalysed by Kdo2-lipid IVA lauroyltransferase/acyltransferase: OZ401_000009.

## Other genes on the map
OZ401_000636: glycosyltransferase family 9 protein [K02843; EC 2.4.99.24]
